Organism: Beta vulgaris subsp. vulgaris
Source: MapMan bin assignment (MapMan store resource 534)

Protein factor (1):
bv_007240_jxcn

Protein factor (1):
bv4_077030_ttqc

Protein factor (1):
bv1_003880_ymcj

MapMan bin: RNA processing > pre-RNA splicing > U12-type-intron-specific minor spliceosome > U11 small nuclear ribonucleoprotein particle (snRNP)
Identifier: 16.1.2.1
Parent bin: RNA processing > pre-RNA splicing > U12-type-intron-specific minor spliceosome
Child terms with annotated genes: RNA processing > pre-RNA splicing > U12-type-intron-specific minor spliceosome > U11 small nuclear ribonucleoprotein particle (snRNP) > protein factor (U11-35K) (1); RNA processing > pre-RNA splicing > U12-type-intron-specific minor spliceosome > U11 small nuclear ribonucleoprotein particle (snRNP) > protein factor (U11-48K) (1); RNA processing > pre-RNA splicing > U12-type-intron-specific minor spliceosome > U11 small nuclear ribonucleoprotein particle (snRNP) > protein factor (U11-59K) (1)
